Biotin biosynthesis in Lysobacter defluvii IMMIB APB-9 = DSM 18482

Class: Cofactor biosynthesis. Proteins placed by automatic annotation (unreviewed entries).

Sub-pathway: biotin from 7,8-diaminononanoate
Step 1 of 2: dethiobiotin synthase (EC 6.3.3.3). Genes: bioD (N791_13435, A0A0A0M9G5)
  (7R,8S)-7,8-diammoniononanoate + CO2 + ATP = (4R,5S)-dethiobiotin + ADP + phosphate + 3 H(+) [RHEA:15805]

Not placed at a step:
Member: pimeloyl-[acyl-carrier protein] methyl ester esterase (EC 3.1.1.85). Genes: bioH (N791_07295, A0A0A0M3Q3)
  6-carboxyhexanoyl-[ACP] methyl ester + H2O = 6-carboxyhexanoyl-[ACP] + methanol + H(+) [RHEA:42700]
